Oxidative phosphorylation in Planktothrix tepida PCC 9214

Class: Energy metabolism. Proteins placed by automatic annotation (unreviewed entries).

Member: cytochrome-c oxidase (EC 7.1.1.9). Genes: coxA (PL9214650059, A0A1J1LRZ2)
  4 Fe(II)-[cytochrome c] + O2 + 8 H(+)(in) = 4 Fe(III)-[cytochrome c] + 2 H2O + 4 H(+)(out) [RHEA:11436]
